Organism: Rattus norvegicus (translated from human by orthology)
Evidence: text mining, prediction, high-throughput screens or automatic expansion of pathway diagrams; not curated as such by hand

Text-mined or predicted regulation:
- Transcription factors without a cited paper, each regulates transcription of [this gene product]: Foxa1 [ENCODE-proximal, PAZAR, DoRothEA confidence D]; Nrf1, Yy1 [ENCODE-proximal]

Target: Chtop
Identifier: Q498T2
Protein name: Chromatin target of PRMT1 protein